LPS core biosynthesis in Micromonospora krabiensis

Class: Bacterial outer membrane biogenesis. Proteins placed by automatic annotation (unreviewed entries).

Member: D-glycero-beta-D-manno-heptose 1-phosphate adenylyltransferase (EC 2.7.7.70). Genes: GA0070620_4024 (A0A1C3N7E0)
  D-glycero-beta-D-manno-heptose 1-phosphate + ATP + H(+) = ADP-D-glycero-beta-D-manno-heptose + diphosphate [RHEA:27465]
